Pathway: beta-Lactam resistance - Enterococcus montenegrensis
KEGG pathway ems01501
Organism: Enterococcus montenegrensis (Prokaryotes > Bacteria > Bacilli > Enterococcus)
The steps and any description are KEGG's general ones. This genome's genes are matched to them by orthology.
Only part of this genome's gene assignments is listed here.
Class: Human Diseases > Drug resistance: antimicrobial

The beta-lactam antibiotics are the most widely used group of antibiotics, which exert their effect by interfering with the structural crosslinking of peptidoglycans in bacterial cell walls. Over the past decades, a rapid increase in the number of beta-lactam-resistant clinical isolates is observed. Bacterial resistance to beta-lactam antibiotics can be achieved by any of the following strategies: producing inactivating enzymes called beta-lactamases, altering the beta-lactam targets of penicillin-binding proteins (PBPs), reducing transport of beta-lactams into the periplasmic space via changes in porins, and using the mechanisms for exclusion of beta-lactams by way of efflux pumps. Resistance may result from intrinsic properties of organisms, through gene mutations, and through plasmid- and transposon-specified genes.

Interactions and regulation (reference wiring, genes placed by orthology):
* Key: -> activation, -| inhibition, => induced expression, =| repressed expression, --- binding, -+- dissociation, ..> indirect effect, -/- lost interaction, ... state change.
* beta-Lactam antibiotics -| P3T75_06660 [mrcA]; P3T75_08765 [pbp1b]; P3T75_11915 [pbp2A]; P3T75_08305 [pbp2B]; P3T75_09070 [pbp2X]; P3T75_11745 [abcA]
* beta-Lactam antibiotics -> P3T75_13355 [oppA] group (P3T75_13355 [oppA], P3T75_13365 [oppA], P3T75_13345 [oppB], P3T75_13340 [oppC], P3T75_13335 [oppD], P3T75_13330 [oppF]) (indirect effect)
* P3T75_13355 [oppA] group -> P3T75_10370 [nagZ] (indirect effect)

Genes:
* P3T75_08305: penicillin-binding transpeptidase domain-containing protein [K00687]
* P3T75_10370: glycoside hydrolase family 3 N-terminal domain-containing protein [K01207; EC 3.2.1.52]
* P3T75_08765: transglycosylase domain-containing protein [K03693]
* P3T75_06660: PBP1A family penicillin-binding protein [K05366; EC 2.4.99.28, 3.4.16.4]
* P3T75_13330: ATP-binding cassette domain-containing protein [K10823]
* P3T75_11915: PBP1A family penicillin-binding protein [K12555; EC 2.4.99.28, 3.4.16.4]
* P3T75_09070: penicillin-binding transpeptidase domain-containing protein [K12556]
* P3T75_13355: peptide ABC transporter substrate-binding protein [K15580]
* P3T75_13365: peptide ABC transporter substrate-binding protein [K15580]
* P3T75_13345: ABC transporter permease [K15581]
* P3T75_13340: ABC transporter permease [K15582]
* P3T75_13335: ABC transporter ATP-binding protein [K15583]
* P3T75_11745: ABC transporter ATP-binding protein [K18104; EC 7.6.2.2]
* P3T75_11470: penicillin-binding transpeptidase domain-containing protein [K18149]
